Nitrogen metabolism in Lelliottia amnigena
Subsystem of Lelliottia_amnigena_S43_bc43__testmultiplegenomes_RAST_fbamodel_SEED_model (TheMEMOLab/SalmonMicrobialGenomeAtlas_SMGA), a genome-scale metabolic model of Lelliottia amnigena. It holds 6 reactions and 30 genes.
The model file names no subsystems; reactions are grouped by the subsystem or pathway that their identifiers have in BiGG, VMH, KEGG or MetaCyc, so a group may be only a fragment of its pathway.

reaction | equation | compartment | EC | gene rule | PMID
rxn01806_c0: nitrous oxide NAD plus oxidoreductase | NADH + H+ + 2 NO => H2O + NAD + Nitrous oxide | cytosol_0 | 1.7.1.14 | Lelliottia_amnigena_S43_bc43__testmultiplegenomes.RAST.CDS.3148 | -
rxn00568_c0: ammonium-hydroxide:NADP+ oxidoreductase | 3 NADH + 5 H+ + Nitrite => 2 H2O + 3 NAD + NH3 | cytosol_0 | 1.6.6.-, 1.7.1.15, 1.7.1.4 | (Lelliottia_amnigena_S43_bc43__testmultiplegenomes.RAST.CDS.4386 or Lelliottia_amnigena_S43_bc43__testmultiplegenomes.RAST.CDS.4385 or Lelliottia_amnigena_S43_bc43__testmultiplegenomes.RAST.CDS.4380 or Lelliottia_amnigena_S43_bc43__testmultiplegenomes.RAST.CDS.2305 or Lelliottia_amnigena_S43_bc43__testmultiplegenomes.RAST.CDS.2301 or Lelliottia_amnigena_S43_bc43__testmultiplegenomes.RAST.CDS.4381 or Lelliottia_amnigena_S43_bc43__testmultiplegenomes.RAST.CDS.4382 or Lelliottia_amnigena_S43_bc43__testmultiplegenomes.RAST.CDS.2306 or Lelliottia_amnigena_S43_bc43__testmultiplegenomes.RAST.CDS.2304 or Lelliottia_amnigena_S43_bc43__testmultiplegenomes.RAST.CDS.2300 or Lelliottia_amnigena_S43_bc43__testmultiplegenomes.RAST.CDS.2303 or Lelliottia_amnigena_S43_bc43__testmultiplegenomes.RAST.CDS.2302 or Lelliottia_amnigena_S43_bc43__testmultiplegenomes.RAST.CDS.4384 or Lelliottia_amnigena_S43_bc43__testmultiplegenomes.RAST.CDS.4387 or Lelliottia_amnigena_S43_bc43__testmultiplegenomes.RAST.CDS.4383 or Lelliottia_amnigena_S43_bc43__testmultiplegenomes.RAST.CDS.4388) and (Lelliottia_amnigena_S43_bc43__testmultiplegenomes.RAST.CDS.2295 or Lelliottia_amnigena_S43_bc43__testmultiplegenomes.RAST.CDS.2294 or Lelliottia_amnigena_S43_bc43__testmultiplegenomes.RAST.CDS.2298 or Lelliottia_amnigena_S43_bc43__testmultiplegenomes.RAST.CDS.2299 or Lelliottia_amnigena_S43_bc43__testmultiplegenomes.RAST.CDS.2297 or Lelliottia_amnigena_S43_bc43__testmultiplegenomes.RAST.CDS.2296) and Lelliottia_amnigena_S43_bc43__testmultiplegenomes.RAST.CDS.4389 | -
rxn00102_c0: carbonate hydro lyase carbon dioxide forming | H+ + H2CO3 <=> H2O + CO2 | cytosol_0 | 4.2.1.1 | (Lelliottia_amnigena_S43_bc43__testmultiplegenomes.RAST.CDS.5775 or Lelliottia_amnigena_S43_bc43__testmultiplegenomes.RAST.CDS.5774 or Lelliottia_amnigena_S43_bc43__testmultiplegenomes.RAST.CDS.7687) or Lelliottia_amnigena_S43_bc43__testmultiplegenomes.RAST.CDS.4220 | -
rxn00569_c0: Nitrite reductase NADPH | 3 NADPH + 5 H+ + Nitrite => 2 H2O + 3 NADP + NH3 | cytosol_0 | 1.7.1.4 | Lelliottia_amnigena_S43_bc43__testmultiplegenomes.RAST.CDS.4389 or (Lelliottia_amnigena_S43_bc43__testmultiplegenomes.RAST.CDS.4386 or Lelliottia_amnigena_S43_bc43__testmultiplegenomes.RAST.CDS.4385 or Lelliottia_amnigena_S43_bc43__testmultiplegenomes.RAST.CDS.2301 or Lelliottia_amnigena_S43_bc43__testmultiplegenomes.RAST.CDS.2305 or Lelliottia_amnigena_S43_bc43__testmultiplegenomes.RAST.CDS.4380 or Lelliottia_amnigena_S43_bc43__testmultiplegenomes.RAST.CDS.2300 or Lelliottia_amnigena_S43_bc43__testmultiplegenomes.RAST.CDS.2306 or Lelliottia_amnigena_S43_bc43__testmultiplegenomes.RAST.CDS.4382 or Lelliottia_amnigena_S43_bc43__testmultiplegenomes.RAST.CDS.4381 or Lelliottia_amnigena_S43_bc43__testmultiplegenomes.RAST.CDS.2304 or Lelliottia_amnigena_S43_bc43__testmultiplegenomes.RAST.CDS.4384 or Lelliottia_amnigena_S43_bc43__testmultiplegenomes.RAST.CDS.4387 or Lelliottia_amnigena_S43_bc43__testmultiplegenomes.RAST.CDS.4383 or Lelliottia_amnigena_S43_bc43__testmultiplegenomes.RAST.CDS.4388 or Lelliottia_amnigena_S43_bc43__testmultiplegenomes.RAST.CDS.2303 or Lelliottia_amnigena_S43_bc43__testmultiplegenomes.RAST.CDS.2302) | -
rxn05064_c0: carbamate hydro-lyase | 2 H+ + Carbamate => CO2 + NH3 | cytosol_0 | 3.5.1.110, 4.2.1.104 | unknown gene | -
rxn00109_c0: ammonia NAD plus oxidoreductase | H2O + NAD + NH3 <=> NADH + 2 H+ + Hydroxylamine | cytosol_0 | 1.7.1.10, 1.7.99.1 | Lelliottia_amnigena_S43_bc43__testmultiplegenomes.RAST.CDS.6899 or Lelliottia_amnigena_S43_bc43__testmultiplegenomes.RAST.CDS.6898 | -

Genes: Lelliottia_amnigena_S43_bc43__testmultiplegenomes.RAST.CDS.3148, Lelliottia_amnigena_S43_bc43__testmultiplegenomes.RAST.CDS.4386, Lelliottia_amnigena_S43_bc43__testmultiplegenomes.RAST.CDS.4385, Lelliottia_amnigena_S43_bc43__testmultiplegenomes.RAST.CDS.4380, Lelliottia_amnigena_S43_bc43__testmultiplegenomes.RAST.CDS.2305, Lelliottia_amnigena_S43_bc43__testmultiplegenomes.RAST.CDS.2301, Lelliottia_amnigena_S43_bc43__testmultiplegenomes.RAST.CDS.4381, Lelliottia_amnigena_S43_bc43__testmultiplegenomes.RAST.CDS.4382, Lelliottia_amnigena_S43_bc43__testmultiplegenomes.RAST.CDS.2306, Lelliottia_amnigena_S43_bc43__testmultiplegenomes.RAST.CDS.2304, Lelliottia_amnigena_S43_bc43__testmultiplegenomes.RAST.CDS.2300, Lelliottia_amnigena_S43_bc43__testmultiplegenomes.RAST.CDS.2303, Lelliottia_amnigena_S43_bc43__testmultiplegenomes.RAST.CDS.2302, Lelliottia_amnigena_S43_bc43__testmultiplegenomes.RAST.CDS.4384, Lelliottia_amnigena_S43_bc43__testmultiplegenomes.RAST.CDS.4387, Lelliottia_amnigena_S43_bc43__testmultiplegenomes.RAST.CDS.4383, Lelliottia_amnigena_S43_bc43__testmultiplegenomes.RAST.CDS.4388, Lelliottia_amnigena_S43_bc43__testmultiplegenomes.RAST.CDS.2295, Lelliottia_amnigena_S43_bc43__testmultiplegenomes.RAST.CDS.2294, Lelliottia_amnigena_S43_bc43__testmultiplegenomes.RAST.CDS.2298, Lelliottia_amnigena_S43_bc43__testmultiplegenomes.RAST.CDS.2299, Lelliottia_amnigena_S43_bc43__testmultiplegenomes.RAST.CDS.2297, Lelliottia_amnigena_S43_bc43__testmultiplegenomes.RAST.CDS.2296, Lelliottia_amnigena_S43_bc43__testmultiplegenomes.RAST.CDS.4389, Lelliottia_amnigena_S43_bc43__testmultiplegenomes.RAST.CDS.5775, Lelliottia_amnigena_S43_bc43__testmultiplegenomes.RAST.CDS.5774, Lelliottia_amnigena_S43_bc43__testmultiplegenomes.RAST.CDS.7687, Lelliottia_amnigena_S43_bc43__testmultiplegenomes.RAST.CDS.4220, Lelliottia_amnigena_S43_bc43__testmultiplegenomes.RAST.CDS.6899, Lelliottia_amnigena_S43_bc43__testmultiplegenomes.RAST.CDS.6898